# Carotenoid biosynthesis - Allobranchiibius sp. GilTou73
KEGG pathway alx00906
Organism: Allobranchiibius sp. GilTou73 (Prokaryotes > Bacteria > Actinomycetota > Allobranchiibius)
Projected from a reference pathway through KEGG orthologs, so not all of it need apply to this organism.
Class: Metabolism > Metabolism of terpenoids and polyketides

[Lycopene biosynthesis, geranylgeranyl-PP => lycopene (module M00097, complete in this genome)]
1) Geranylgeranyl diphosphate => Prephytoene diphosphate. 2 Geranylgeranyl diphosphate <=> Diphosphate + Prephytoene diphosphate (R02065, EC 2.5.1.32). Catalysed by 15-cis-phytoene synthase: LVQ62_05430, hpnD (LVQ62_17090).
2) Prephytoene diphosphate => 15-cis-Phytoene. Prephytoene diphosphate <=> Diphosphate + 15-cis-Phytoene (R04218, EC 2.5.1.32). Catalysed by 15-cis-phytoene synthase: LVQ62_05430, hpnD.
3) 15-cis-Phytoene => 15,9'-dicis-Phytofluene. Reaction R09653. No gene is listed for this step.
4) 15,9'-dicis-Phytofluene => 9,15,9'-tricis-zeta-Carotene. Reaction R09654. No gene is listed for this step.
5) 9,15,9'-tricis-zeta-Carotene => 9,9'-dicis-zeta-Carotene. Reaction R09655. No gene is listed for this step.
6) 9,9'-dicis-zeta-Carotene => 7,9,9'-tricis-Neurosporene. Reaction R09656. No gene is listed for this step.
7) 7,9,9'-tricis-Neurosporene => 7,9,7',9'-tetracis-Lycopene. Reaction R09658. No gene is listed for this step.
8) 7,9,7',9'-tetracis-Lycopene => Lycopene. Reaction R07512. No gene is listed for this step.
9) From the product of step 2: 15-cis-Phytoene => all-trans-Phytofluene. 15-cis-Phytoene + Acceptor <=> all-trans-Phytofluene + Reduced acceptor (R09692, EC 1.3.99.28, 1.3.99.29, 1.3.99.31). Catalysed by phytoene desaturase: crtI (LVQ62_05425).
10) all-trans-Phytofluene => all-trans-zeta-Carotene. all-trans-Phytofluene + Acceptor <=> all-trans-zeta-Carotene + Reduced acceptor (R04787, EC 1.3.99.28, 1.3.99.29, 1.3.99.31). Catalysed by phytoene desaturase: crtI.
11) all-trans-zeta-Carotene => all-trans-Neurosporene. all-trans-zeta-Carotene + Reduced acceptor + Oxygen <=> all-trans-Neurosporene + 2 H2O + Acceptor (R04798, EC 1.3.99.26, 1.3.99.28, 1.3.99.31). Catalysed by phytoene desaturase: crtI.
12) all-trans-Neurosporene => Lycopene. all-trans-Neurosporene + Reduced acceptor + Oxygen <=> Lycopene + Acceptor + 2 H2O (R04800, EC 1.3.99.26, 1.3.99.31). Catalysed by phytoene desaturase: crtI.

[Further reactions]
  Prephytoene diphosphate => 15-cis-Phytoene. Prephytoene diphosphate <=> all-trans-Phytoene + Diphosphate (R07270, EC 2.5.1.32). Catalysed by 15-cis-phytoene synthase: LVQ62_05430, hpnD.

[Modules complete in this genome]
  Lycopene biosynthesis, geranylgeranyl-PP => lycopene (M00097)
